A KEGG organism pathway
Organism: Plasmodium chabaudi (Eukaryotes > Protists > Alveolates > Apicomplexans)
Genes are placed on KEGG's reference pathway by orthology. The organism may not use every step.
Only part of this genome's gene assignments is listed here.

Genes
- PCHAS_0721000: heat shock protein 70, putative [K03283]
- PCHAS_0317500: pre-mRNA-processing protein 45, putative [K06063]
- PCHAS_0921600: small nuclear ribonucleoprotein Sm D1, putative [K11087]
- PCHAS_1437300: pre-mRNA-processing factor 17, putative [K12816]
- PCHAS_0109300: RNA-binding protein 25, putative [K12822]
- PCHAS_1312900: ATP-dependent RNA helicase DDX5, putative [K12823; EC 5.6.2.7]
- PCHAS_0711400: beta-catenin-like protein 1, putative [K12864]
- PCHAS_1002300: pre-mRNA-splicing factor CLF1, putative [K12869]
- PCHAS_1037000: RNA-binding protein 8A, putative [K12876]
- PCHAS_0624400: mago nashi protein homologue, putative [K12877]

Name of this pathway: Spliceosome - Plasmodium chabaudi
KEGG pathway pcb03040
Class: Genetic Information Processing > Transcription
